Organism: Ectothiorhodospira BSL-9, genome GCF_001632845.1 (Gammaproteobacteria); 2 of 2 orthologous groups of one pathway present.

- AceA, Isocitrate lyase (COG2224; EC 4.1.3.1): ECTOBSL9_RS14270 (WP_063466228.1, 436 aa)
- AceB, Malate synthase (COG2225; EC 2.3.3.9): ECTOBSL9_RS10400 (WP_063464987.1, 722 aa)

Pathway or system: TCA cycle, glyoxylate bypass.
